A KEGG organism pathway
Organism: Athene cunicularia (burrowing owl) (Eukaryotes > Animals > Birds > Strigiformes)
Projected from a reference pathway through KEGG orthologs, so not all of it need apply to this organism.

## Interactions and regulation (reference wiring, genes placed by orthology)
  TGFB2/TGFB3 activates TGFBR1/TGFBR2/113482298 [TGFBR2].
  TGFBR1/TGFBR2/113482298 [TGFBR2] activates SMAD3.
  ADP activates STK11.
  STK11 activates PRKAA2 group (PRKAA2, PRKAA1, PRKAB1, PRKAB2, PRKAG3, PRKAG2) and FOXO1 group (FOXO1, FOXO3, FOXO4, 113488286 [FOXO6]) by phosphorylation.
  PRKAA2 group activates FOXO1 group by phosphorylation.
  AMP activates STK11.
  SMAD4 activates SMAD3.
  MAPK9/MAPK8/MAPK10 activates FOXO1 group by phosphorylation.
  STK4 activates FOXO1 group by phosphorylation.
  NLK inhibits FOXO1 group by phosphorylation.
  IGF1 activates IGF1R.
  IGF1R activates IRS1/IRS2/IRS4.
  IRS1/IRS2/IRS4 activates PIK3CD group (PIK3CD, PIK3CA, PIK3CB, PIK3R2, PIK3R1, 113483193 [PIK3R1_2_3]).
  PIK3CD group activates Phosphatidylinositol-3,4,5-trisphosphate.
  Phosphatidylinositol-3,4,5-trisphosphate activates PDPK1.
  PDPK1 activates CHUK/IKBKB, AKT3/AKT2/AKT1 and SGK1/SGK2/113476140 [SGK3] by phosphorylation.
  SGK1/SGK2/113476140 [SGK3] inhibits FOXO1 group by phosphorylation.
  AKT3/AKT2/AKT1 activates CHUK/IKBKB by phosphorylation.
  AKT3/AKT2/AKT1 inhibits FOXO1 group by phosphorylation.
  CHUK/IKBKB inhibits FOXO1 group by phosphorylation.
  CHUK/IKBKB inhibits PTEN.
  PTEN inhibits Phosphatidylinositol-3,4,5-trisphosphate by dephosphorylation.
  HOMER3/HOMER2/HOMER1 indirectly activates PIK3CD group.
  SETD7 inhibits FOXO1 group by methylation.
  IL6 indirectly activates STAT3.
  STAT3 activates FOXO1 group.
  IL10 indirectly activates STAT3.
  113490990 [CSNK1E] activates FOXO1 group by phosphorylation.
  MAPK12 group (MAPK12, MAPK11, 113488967 [P38], 113488974 [P38]) activates FOXO1 group by phosphorylation.
  USP7 inhibits FOXO1 group.
  FOXO1 group induces expression of CCNB1/CCNB2/CCNB3, CCND1, CCNG2, CDKN1A/CDKN1B, RBL2, PLK1 group (PLK1, PLK2, PLK3, PLK4), GADD45G, FASLG, TNFSF10, BCL6, BNIP3, ATG12, GABARAPL1/GABARAPL2, CAT, SOD2, ATM, PCK1, G6PC1/G6PC3/G6PC2, IL7R, KLF2, S1PR1/S1PR4, RAG1/RAG2 and FBXO32/FBXO25.
  EGF activates EGFR.
  EGFR activates GRB2.
  GRB2 activates SOS1/SOS2.
  SOS1/SOS2 activates HRAS/KRAS/NRAS.
  HRAS/KRAS/NRAS activates BRAF/RAF1.
  BRAF/RAF1 activates MAP2K1/MAP2K2 by phosphorylation.
  MAP2K1/MAP2K2 activates MAPK1 by phosphorylation.
  MAPK1 inhibits FOXO1 group by phosphorylation.

## Genes
  TGFB2 (113478516): transforming growth factor beta-2 proprotein [K13376]
  TGFB3 (113480465): transforming growth factor beta-3 proprotein [K13377]
  TGFBR1 (113476683): TGF-beta receptor type-1 [K04674; EC 2.7.11.30]
  TGFBR2 (113477102): TGF-beta receptor type-2 [K04388; EC 2.7.11.30]
  113482298: TGF-beta receptor type-2-like isoform X1 [K04388; EC 2.7.11.30]
  SMAD4 (113490495): mothers against decapentaplegic homolog 4 [K04501]
  SMAD3 (113484131): mothers against decapentaplegic homolog 3 [K23605]
  STK11 (113489386): serine/threonine-protein kinase STK11 [K07298; EC 2.7.11.1]
  PRKAA2 (113482676): 5'-AMP-activated protein kinase catalytic subunit alpha-2 [K07198; EC 2.7.11.31]
  PRKAA1 (113489671): 5'-AMP-activated protein kinase catalytic subunit alpha-1 [K07198; EC 2.7.11.31]
  PRKAB1 (113485960): 5'-AMP-activated protein kinase subunit beta-1 [K07199]
  PRKAB2 (113482653): 5'-AMP-activated protein kinase subunit beta-2 isoform X1 [K07199]
  PRKAG3 (113482395): 5'-AMP-activated protein kinase subunit gamma-3 isoform X1 [K07200]
  PRKAG2 (113477283): 5'-AMP-activated protein kinase subunit gamma-2 [K07200]
  NLK (113487042): serine/threonine-protein kinase NLK isoform X1 [K04468; EC 2.7.11.24]
  SKP2 (113489833): S-phase kinase-associated protein 2 [K03875]
  MDM2 (113490049): E3 ubiquitin-protein ligase Mdm2 isoform X1 [K06643; EC 2.3.2.27]
  SETD7 (113479515): histone-lysine N-methyltransferase SETD7 [K11431; EC 2.1.1.364]
  CREBBP (113485808): CREB-binding protein [K04498; EC 2.3.1.48]
  EP300 (113490095): histone acetyltransferase p300 isoform X1 [K04498; EC 2.3.1.48]
  SIRT1 (113481816): NAD-dependent protein deacetylase sirtuin-1 [K11411; EC 2.3.1.286]
  USP7 (113485557): ubiquitin carboxyl-terminal hydrolase 7 [K11838; EC 3.4.19.12]
  MAPK9 (113485089): mitogen-activated protein kinase 9 isoform X1 [K04440; EC 2.7.11.24]
  MAPK8 (113481395): mitogen-activated protein kinase 8 isoform X1 [K04440; EC 2.7.11.24]
  MAPK10 (113479790): mitogen-activated protein kinase 10 isoform X1 [K04440; EC 2.7.11.24]
  STK4 (113487649): serine/threonine-protein kinase 4 [K04411]
  IGF1 (113491340): insulin-like growth factor I [K05459]
  IGF1R (113483985): insulin-like growth factor 1 receptor [K05087; EC 2.7.10.1]
  113481160: insulin isoform X1 [K04526]
  IRS1 (113483461): insulin receptor substrate 1 [K16172]
  IRS2 (113478507): insulin receptor substrate 2 [K07187]
  IRS4 (113479916): insulin receptor substrate 4 [K07187]
  PIK3CD (113487938): phosphatidylinositol 4,5-bisphosphate 3-kinase catalytic subunit delta isoform isoform X1 [K00922; EC 2.7.1.153]
  PIK3CA (113483286): phosphatidylinositol 4,5-bisphosphate 3-kinase catalytic subunit alpha isoform [K00922; EC 2.7.1.153]
  PIK3CB (113483483): phosphatidylinositol 4,5-bisphosphate 3-kinase catalytic subunit beta isoform [K00922; EC 2.7.1.153]
  113483193: phosphatidylinositol 3-kinase regulatory subunit gamma isoform X1 [K02649]
  PIK3R2 (113489298): phosphatidylinositol 3-kinase regulatory subunit beta [K02649]
  PIK3R1 (113489600): phosphatidylinositol 3-kinase regulatory subunit alpha isoform X1 [K02649]
  PDPK1 (113485931): 3-phosphoinositide-dependent protein kinase 1 [K06276; EC 2.7.11.1]
  CHUK (113481883): inhibitor of nuclear factor kappa-B kinase subunit alpha [K04467; EC 2.7.11.10]
  IKBKB (113488090): inhibitor of nuclear factor kappa-B kinase subunit beta [K07209; EC 2.7.11.10]
  PTEN (113481870): phosphatidylinositol 3,4,5-trisphosphate 3-phosphatase and dual-specificity protein phosphatase PTEN [K01110; EC 3.1.3.16, 3.1.3.48, 3.1.3.67]
  AKT3 (113477826): RAC-gamma serine/threonine-protein kinase isoform X1 [K04456; EC 2.7.11.1]
  AKT2 (113490822): RAC-beta serine/threonine-protein kinase [K04456; EC 2.7.11.1]
  AKT1 (113480539): RAC-alpha serine/threonine-protein kinase [K04456; EC 2.7.11.1]
  SGK1 (113478259): serine/threonine-protein kinase Sgk1 [K13302; EC 2.7.11.1]
  SGK2 (113487591): serine/threonine-protein kinase Sgk2 isoform X1 [K13303; EC 2.7.11.1]
  113476140: serine/threonine-protein kinase Sgk3 [K13304; EC 2.7.11.1]
  FOXO1 (113482931): forkhead box protein O1 [K07201]
  FOXO3 (113478153): forkhead box protein O3 [K09408]
  FOXO4 (113480049): forkhead box protein O4 [K12358]
  113488286: forkhead box protein O3-like [K17847]
  HOMER3 (113489378): homer protein homolog 3 isoform X1 [K15010]
  HOMER2 (113484003): homer protein homolog 2 [K15010]
  HOMER1 (113489764): homer protein homolog 1 [K15010]
  113490990: casein kinase I [K08960; EC 2.7.11.1]
  IL6 (113476314): interleukin-6 [K05405]
  IL10 (113488871): interleukin-10 [K05443]
  STAT3 (113489073): signal transducer and activator of transcription 3 [K04692]
  EGF (113479739): pro-epidermal growth factor isoform X1 [K04357]
  EGFR (113477535): epidermal growth factor receptor isoform X1 [K04361; EC 2.7.10.1]
  GRB2 (113486738): growth factor receptor-bound protein 2 [K04364]
  SOS1 (113477828): son of sevenless homolog 1 isoform X1 [K03099]
  SOS2 (113480382): son of sevenless homolog 2 [K03099]
  HRAS (113481169): GTPase HRas [K02833]
  KRAS (113491163): GTPase KRas isoform X1 [K07827]
  NRAS (113488912): GTPase NRas [K07828]
  BRAF (113475894): serine/threonine-protein kinase B-raf isoform X1 [K04365; EC 2.7.11.1]
  RAF1 (113484728): RAF proto-oncogene serine/threonine-protein kinase isoform X1 [K04366; EC 2.7.11.1]
  MAP2K1 (113484193): dual specificity mitogen-activated protein kinase kinase 1 [K04368; EC 2.7.12.2]
  MAP2K2 (113489457): dual specificity mitogen-activated protein kinase kinase 2 [K04369; EC 2.7.12.2]
  MAPK1 (113486052): mitogen-activated protein kinase 1 [K04371; EC 2.7.11.24]
  MAPK12 (113491236): mitogen-activated protein kinase 12 [K04441; EC 2.7.11.24]
  MAPK11 (113491286): mitogen-activated protein kinase 11 [K04441; EC 2.7.11.24]
  113488967: mitogen-activated protein kinase 14 isoform X1 [K04441; EC 2.7.11.24]
  113488974: mitogen-activated protein kinase 13-like [K04441; EC 2.7.11.24]
  FOXG1 (113480487): forkhead box protein G1 [K09385]
  CCNB1 (113489650): LOW QUALITY PROTEIN: G2/mitotic-specific cyclin-B1 [K05868]
  CCNB2 (113484014): G2/mitotic-specific cyclin-B2 [K21770]
  CCNB3 (113480066): G2/mitotic-specific cyclin-B3 [K21771]
  CCND1 (113481227): G1/S-specific cyclin-D1 [K04503]
  CCNG2 (113479780): cyclin-G2 isoform X1 [K10146]
  CDKN1A (113488931): cyclin-dependent kinase inhibitor 1 [K06625]
  CDKN1B (113491306): LOW QUALITY PROTEIN: cyclin-dependent kinase inhibitor 1B [K06625]
  RBL2 (113484278): retinoblastoma-like protein 2 [K16332]
  PLK1 (113485917): serine/threonine-protein kinase PLK1 [K06631; EC 2.7.11.21]
  PLK2 (113489880): serine/threonine-protein kinase PLK2 [K08861; EC 2.7.11.21]
  PLK3 (113483064): serine/threonine-protein kinase PLK3 isoform X1 [K08862; EC 2.7.11.21]
  PLK4 (113479555): serine/threonine-protein kinase PLK4 [K08863; EC 2.7.11.21]
  GADD45G (113490088): growth arrest and DNA damage-inducible protein GADD45 gamma [K04402]
  FASLG (113483045): tumor necrosis factor ligand superfamily member 6 [K04389]
  TNFSF10 (113483422): tumor necrosis factor ligand superfamily member 10 [K04721]
  BCL6 (113483401): B-cell lymphoma 6 protein [K15618]
  BNIP3 (113481424): BCL2/adenovirus E1B 19 kDa protein-interacting protein 3 [K15464]
  ATG12 (113489755): ubiquitin-like protein ATG12 [K08336]
  GABARAPL1 (113491075): gamma-aminobutyric acid receptor-associated protein-like 1 [K08341]
  GABARAPL2 (113484641): gamma-aminobutyric acid receptor-associated protein-like 2 [K08341]
  CAT (113481290): catalase isoform X1 [K03781; EC 1.11.1.6]
  SOD2 (113478112): superoxide dismutase [Mn], mitochondrial [K04564; EC 1.15.1.1]
  ATM (113478019): serine-protein kinase ATM isoform X1 [K04728; EC 2.7.11.1]
  PCK1 (113487471): phosphoenolpyruvate carboxykinase, cytosolic [GTP] [K01596; EC 4.1.1.32]
  G6PC1 (113489216): glucose-6-phosphatase [K01084; EC 3.1.3.9]
  G6PC3 (113490602): glucose-6-phosphatase 3 [K01084; EC 3.1.3.9]
  G6PC2 (113482235): glucose-6-phosphatase 2 isoform X1 [K01084; EC 3.1.3.9]
  IL7R (113489797): interleukin-7 receptor subunit alpha [K05072]
  KLF2 (113489404): Krueppel-like factor 2 [K17845]
  S1PR1 (113483086): sphingosine 1-phosphate receptor 1 [K04288]
  S1PR4 (113489342): sphingosine 1-phosphate receptor 4 [K04293]
  RAG1 (113481163): LOW QUALITY PROTEIN: V(D)J recombination-activating protein 1 [K10628; EC 2.3.2.27]
  RAG2 (113481139): V(D)J recombination-activating protein 2 [K10988]
  FBXO32 (113476184): F-box only protein 32 [K10305]
  FBXO25 (113478370): F-box only protein 25 isoform X1 [K10305]

## Compounds on the reference map, across all species
ADP; AMP; L-Glutamate; D-Glucose; Phosphatidylinositol-3,4,5-trisphosphate

Name of this pathway: FoxO signaling pathway - Athene cunicularia (burrowing owl)
KEGG pathway acun04068
Class: Environmental Information Processing > Signal transduction

The forkhead box O (FOXO) family of transcription factors regulates the expression of genes in cellular physiological events including apoptosis, cell-cycle control, glucose metabolism, oxidative stress resistance, and longevity. A central regulatory mechanism of FOXO proteins is phosphorylation by the serine-threonine kinase Akt/protein kinase B (Akt/PKB), downstream of phosphatidylinositol 3-kinase (PI3K), in response to insulin or several growth factors. Phosphorylation at three conserved residues results in the export of FOXO proteins from the nucleus to the cytoplasm, thereby decreasing expression of FOXO target genes. In contrast, the stress-activated c-Jun N-terminal kinase (JNK) and the energy sensing AMP-activated protein kinase (AMPK), upon oxidative and nutrient stress stimuli phosphorylate and activate FoxOs. Aside from PKB, JNK and AMPK, FOXOs are regulated by multiple players through several post-translational modifications, including phosphorylation, but also acetylation, methylation and ubiquitylation.

## Related pathways
  Glycolysis / Gluconeogenesis; Citrate cycle (TCA cycle); Oxidative phosphorylation; MAPK signaling pathway; Cell cycle; Ubiquitin mediated proteolysis; Autophagy - animal; Apoptosis; TGF-beta signaling pathway; Insulin signaling pathway
